L-phenylalanine biosynthesis in Vitis vinifera

Class: Amino-acid biosynthesis. Proteins placed by automatic annotation (unreviewed entries).

Sub-pathway: L-phenylalanine from L-arogenate
Step 1 of 1: arogenate dehydratase (EC 4.2.1.91). Genes: VIT_06s0061g01300 (A5BWG3)
  L-arogenate + H(+) = L-phenylalanine + CO2 + H2O [RHEA:12536]

Sub-pathway: phenylpyruvate from prephenate
Step 1 of 1: prephenate dehydratase (EC 4.2.1.51); arogenate dehydratase (EC 4.2.1.91). Genes: VIT_06s0004g03430 (D7SKS6), VIT_10s0116g01670 (E0CVS5), VIT_12s0059g00750 (F6HIC1)
  prephenate + H(+) = 3-phenylpyruvate + CO2 + H2O [RHEA:21648]
  L-arogenate + H(+) = L-phenylalanine + CO2 + H2O [RHEA:12536]
